Methylglyoxal Metabolism in Ornithinibacillus californiensis DSM 16628
Subsystem of EMBL GEMs Ornithinibacillus californiensis DSM 16628, a genome-scale metabolic model of Ornithinibacillus californiensis DSM 16628. It holds 3 reactions and 5 genes.
The model file names no subsystems; reactions are grouped by the subsystem or pathway that their identifiers have in BiGG, VMH, KEGG or MetaCyc, so a group may be only a fragment of its pathway.

- H2O + (R)-S-Lactoylglutathione => Reduced glutathione + H+ + D-Lactate in the cytosol. Hydroxyacylglutathione hydrolase (EC 3.1.2.6), encoded by WP_047984138.1 or WP_047986454.1.
- Dihydroxyacetone phosphate => Methylglyoxal + Phosphate in the cytosol. Methylglyoxal synthase (EC 4.2.3.3), encoded by WP_047984795.1 or WP_047985293.1 (can also be spontaneous).
- H+ + Methylglyoxal + NADPH => Acetol + NADP+ in the cytosol. Aldose reductase (methylglyoxal) (EC 1.1.1.-), encoded by WP_047983028.1.